# Taurine and hypotaurine metabolism - Flagellimonas oceani
KEGG pathway mut00430
Organism: Flagellimonas oceani (Prokaryotes > Bacteria > Bacteroidota > Flagellimonas)
Projected from a reference pathway through KEGG orthologs, so not all of it need apply to this organism.
Class: Metabolism > Metabolism of other amino acids

[Reactions]
  Acetyl phosphate <=> Acetate. ATP + Acetate <=> ADP + Acetyl phosphate (R00315, EC 2.7.2.1). Catalysed by acetate kinase: GVT53_12355.
  Taurine => 5-L-Glutamyl-taurine. (5-L-Glutamyl)-peptide + Taurine <=> Peptide + 5-L-Glutamyl-taurine (R01687, EC 2.3.2.2). Catalysed by gamma-glutamyltranspeptidase / glutathione hydrolase: ggt (GVT53_07980).
  L-Alanine <=> Pyruvate. L-Alanine + NAD+ + H2O <=> Pyruvate + Ammonia + NADH + H+ (R00396, EC 1.4.1.1). Catalysed by alanine dehydrogenase: GVT53_07315, ald (GVT53_15440).
